Cysteine and methionine metabolism - Streptomyces koyangensis
KEGG pathway sky00270
Organism: Streptomyces koyangensis (Prokaryotes > Bacteria > Actinomycetota > Streptomyces)
Derived from the reference map by orthology, which does not show that the pathway is active here.
Class: Metabolism > Amino acid metabolism

## Methionine biosynthesis, aspartate => homoserine => methionine (module M00017, complete in this genome)
1. L-Aspartate => 4-Phospho-L-aspartate. ATP + L-Aspartate <=> ADP + 4-Phospho-L-aspartate (R00480, EC 2.7.2.4). Catalysed by aspartate kinase: D0C37_17670.
2. 4-Phospho-L-aspartate => L-Aspartate 4-semialdehyde. L-Aspartate 4-semialdehyde + Orthophosphate + NADP+ <=> 4-Phospho-L-aspartate + NADPH + H+ (R02291, EC 1.2.1.11). Catalysed by aspartate-semialdehyde dehydrogenase: D0C37_17675, D0C37_23240.
3. L-Aspartate 4-semialdehyde <=> L-Homoserine. L-Homoserine + NAD+ <=> L-Aspartate 4-semialdehyde + NADH + H+ (R01773, EC 1.1.1.3). Catalysed by homoserine dehydrogenase: D0C37_09040. Alternatively: L-Homoserine + NADP+ <=> L-Aspartate 4-semialdehyde + NADPH + H+ (R01775, EC 1.1.1.3). Catalysed by homoserine dehydrogenase: D0C37_09040.
4. L-Homoserine <=> O-Succinyl-L-homoserine. Succinyl-CoA + L-Homoserine <=> CoA + O-Succinyl-L-homoserine (R01777, EC 2.3.1.46). Catalysed by homoserine O-acetyltransferase/O-succinyltransferase: D0C37_05770.
5. O-Succinyl-L-homoserine => L-Cystathionine. O-Succinyl-L-homoserine + L-Cysteine <=> L-Cystathionine + Succinate (R03260, EC 2.5.1.48). Catalysed by cystathionine gamma-synthase: D0C37_21805.
6. From the product of step 3: L-Homoserine => O-Phospho-L-homoserine. ATP + L-Homoserine <=> ADP + O-Phospho-L-homoserine (R01771, EC 2.7.1.39). Catalysed by homoserine kinase: D0C37_09030.
7. O-Phospho-L-homoserine => L-Cystathionine. Reaction R13363. No gene is listed for this step.
8. L-Cystathionine => L-Homocysteine. L-Cystathionine + H2O <=> L-Homocysteine + Ammonia + Pyruvate (R01286, EC 4.4.1.13). Catalysed by cysteine-S-conjugate beta-lyase: D0C37_15450.
9. L-Homocysteine => L-Methionine. 5-Methyltetrahydrofolate + L-Homocysteine <=> Tetrahydrofolate + L-Methionine (R00946, EC 2.1.1.13). Catalysed by 5-methyltetrahydrofolate--homocysteine methyltransferase: metH (D0C37_27845). Alternatively: 5-Methyltetrahydropteroyltri-L-glutamate + L-Homocysteine <=> Tetrahydropteroyltri-L-glutamate + L-Methionine (R04405, EC 2.1.1.14). Catalysed by 5-methyltetrahydropteroyltriglutamate--homocysteine methyltransferase: D0C37_05870.

## Methionine degradation (module M00035, complete in this genome)
1. L-Methionine => S-Adenosyl-L-methionine. Orthophosphate + Diphosphate + S-Adenosyl-L-methionine <=> ATP + L-Methionine + H2O (R00177, EC 2.5.1.6). Catalysed by S-adenosylmethionine synthetase: D0C37_28920.
2. S-Adenosyl-L-methionine => S-Adenosyl-L-homocysteine. S-Adenosyl-L-methionine + DNA cytosine <=> S-Adenosyl-L-homocysteine + 5-Methylcytosine in DNA (R04858, EC 2.1.1.37). Catalysed by DNA (cytosine-5)-methyltransferase 1: dcm (D0C37_10535).
3. S-Adenosyl-L-homocysteine => L-Homocysteine. S-Adenosyl-L-homocysteine + H2O <=> Adenosine + L-Homocysteine (R00192, EC 3.13.2.1). Catalysed by adenosylhomocysteinase: D0C37_11300.
4. L-Serine + L-Homocysteine => L-Cystathionine. L-Serine + L-Homocysteine <=> L-Cystathionine + H2O (R01290, EC 4.2.1.22). Catalysed by cystathionine beta-synthase: D0C37_11695.

## Further reactions
- S-Adenosylmethioninamine => 5'-Methylthioadenosine. S-Adenosylmethioninamine + Putrescine <=> 5'-Methylthioadenosine + Spermidine (R01920, EC 2.5.1.16). Catalysed by spermidine synthase: D0C37_15475.
- 5'-Methylthioadenosine => S-Methyl-5-thio-D-ribose 1-phosphate. 5'-Methylthioadenosine + Orthophosphate <=> Adenine + S-Methyl-5-thio-D-ribose 1-phosphate (R01402, EC 2.4.2.28). Catalysed by 5'-methylthioadenosine phosphorylase: D0C37_12510.
- S-Methyl-5-thio-D-ribose 1-phosphate <=> S-Methyl-5-thio-D-ribulose 1-phosphate (R04420, EC 5.3.1.23). Catalysed by methylthioribose-1-phosphate isomerase: mtnA (D0C37_11235).
- L-Cystathionine <=> L-Cysteine. L-Cystathionine + H2O <=> L-Cysteine + Ammonia + 2-Oxobutanoate (R01001, EC 4.4.1.1). Catalysed by cystathionine gamma-lyase: D0C37_16645.
- O-Acetyl-L-serine + Hydrogen sulfide => L-Cysteine. O-Acetyl-L-serine + Hydrogen sulfide <=> L-Cysteine + Acetate (R00897, EC 2.5.1.47). Catalysed by cysteine synthase: D0C37_01515.
- L-Methionine => Methanethiol. L-Methionine + H2O <=> Methanethiol + Ammonia + 2-Oxobutanoate (R00654, EC 4.4.1.11). Catalysed by methionine-gamma-lyase: D0C37_29750.
- Methanethiol => L-Methionine. O-Acetyl-L-homoserine + Methanethiol <=> L-Methionine + Acetate (R00651, EC 2.5.1.49). Catalysed by O-acetylhomoserine (thiol)-lyase: D0C37_05775.
- L-Homocysteine => L-Methionine. S-Methyl-L-methionine + L-Homocysteine <=> 2 L-Methionine (R11063, EC 2.1.1.10). Catalysed by homocysteine S-methyltransferase: D0C37_04790.
- L-Homoserine => O-Acetyl-L-homoserine. Acetyl-CoA + L-Homoserine <=> CoA + O-Acetyl-L-homoserine (R01776, EC 2.3.1.31). Catalysed by homoserine O-acetyltransferase/O-succinyltransferase: D0C37_05770.
- O-Acetyl-L-homoserine => L-Homocysteine. O-Acetyl-L-homoserine + Hydrogen sulfide <=> L-Homocysteine + Acetate (R01287, EC 2.5.1.49). Catalysed by O-acetylhomoserine (thiol)-lyase: D0C37_05775.
- O-Acetyl-L-homoserine => L-Homocysteine. O-Acetyl-L-homoserine + Thiosulfate + Thioredoxin + H+ <=> L-Homocysteine + Sulfite + Thioredoxin disulfide + Acetate (R02026). Catalysed by cystathionine gamma-synthase: D0C37_21805; O-acetylhomoserine (thiol)-lyase: D0C37_05775.
- O-Acetyl-L-homoserine => L-Cystathionine. O-Acetyl-L-homoserine + L-Cysteine <=> L-Cystathionine + Acetate (R03217, EC 2.5.1.48). Catalysed by cystathionine gamma-synthase: D0C37_21805.
- O-Succinyl-L-homoserine => 2-Oxobutanoate. O-Succinyl-L-homoserine + H2O <=> 2-Oxobutanoate + Succinate + Ammonia (R00999, EC 2.5.1.48). Catalysed by cystathionine gamma-synthase: D0C37_21805.
- 2-Oxobutanoate <=> (S)-2-Aminobutanoate. (S)-2-Aminobutanoate + 2-Oxoglutarate <=> 2-Oxobutanoate + L-Glutamate (R10991, EC 2.6.1.42). Catalysed by branched-chain amino acid aminotransferase: D0C37_02125, D0C37_08080, D0C37_23915, D0C37_24050, D0C37_24085, D0C37_24100, D0C37_28595.
- (S)-2-Aminobutanoate => gamma-L-Glutamyl-L-2-aminobutyrate. ATP + L-Glutamate + (S)-2-Aminobutanoate <=> ADP + Orthophosphate + gamma-L-Glutamyl-L-2-aminobutyrate (R10993, EC 6.3.2.2). Catalysed by glutamate---cysteine ligase: egtA (D0C37_30440).
- O-Succinyl-L-homoserine => L-Homocysteine. O-Succinyl-L-homoserine + Hydrogen sulfide <=> L-Homocysteine + Succinate (R01288, EC 2.5.1.48). Catalysed by cystathionine gamma-synthase: D0C37_21805.
- L-Cysteine <=> Pyruvate. L-Cysteine + H2O <=> Hydrogen sulfide + Pyruvate + Ammonia (R00782, EC 4.4.1.1, 4.4.1.13). Catalysed by cystathionine gamma-lyase: D0C37_16645; cysteine-S-conjugate beta-lyase: D0C37_15450.
- 3-Sulfino-L-alanine => 3-Sulfinylpyruvate. 3-Sulfino-L-alanine + 2-Oxoglutarate <=> 3-Sulfinylpyruvate + L-Glutamate (R02619, EC 2.6.1.1). Catalysed by aspartate aminotransferase: D0C37_20135.
- Mercaptopyruvate => Pyruvate. Mercaptopyruvate + Thioredoxin <=> Hydrogen sulfide + Pyruvate + Thioredoxin disulfide (R03105, EC 2.8.1.2). Catalysed by thiosulfate/3-mercaptopyruvate sulfurtransferase: D0C37_06610, D0C37_14745.
- L-Cysteine <=> Mercaptopyruvate. L-Cysteine + 2-Oxoglutarate <=> Mercaptopyruvate + Glutamate (R00896, EC 2.6.1.1). Catalysed by aspartate aminotransferase: D0C37_20135.
- L-Cysteate <=> 3-Sulfopyruvate. L-Cysteate + 2-Oxoglutarate <=> 3-Sulfopyruvate + L-Glutamate (R02433, EC 2.6.1.1). Catalysed by aspartate aminotransferase: D0C37_20135.
- L-Cystine => Thiocysteine. L-Cystine + H2O <=> Pyruvate + Ammonia + Thiocysteine (R02408, EC 4.4.1.1, 4.4.1.13). Catalysed by cystathionine gamma-lyase: D0C37_16645; cysteine-S-conjugate beta-lyase: D0C37_15450.
- L-Serine => Dehydroalanine. L-Serine <=> Dehydroalanine + H2O (R00590, EC 4.3.1.17). Catalysed by L-serine dehydratase: D0C37_08345.
- O-Phospho-L-serine <=> 3-Phosphonooxypyruvate. O-Phospho-L-serine + 2-Oxoglutarate <=> 3-Phosphonooxypyruvate + L-Glutamate (R04173, EC 2.6.1.52). Catalysed by phosphoserine aminotransferase: serC (D0C37_13225).
- 3-Phosphonooxypyruvate <=> 3-Phospho-D-glycerate. 3-Phospho-D-glycerate + NAD+ <=> 3-Phosphonooxypyruvate + NADH + H+ (R01513, EC 1.1.1.95). Catalysed by D-3-phosphoglycerate dehydrogenase / 2-oxoglutarate reductase: D0C37_08145.
- O-Phospho-L-serine => L-Cysteine. O-Phospho-L-serine + Hydrogen sulfide <=> L-Cysteine + Orthophosphate (R07274, EC 2.5.1.47). Catalysed by cysteine synthase: D0C37_01515.
- 1-Aminocyclopropane-1-carboxylate => 2-Oxobutanoate. 1-Aminocyclopropane-1-carboxylate + H2O <=> 2-Oxobutanoate + Ammonia (R00997, EC 3.5.99.7). Catalysed by 1-aminocyclopropane-1-carboxylate deaminase: D0C37_23690.
- (2R)-3-Sulfolactate <=> 3-Sulfopyruvate. (2R)-3-Sulfolactate + NAD+ <=> 3-Sulfopyruvate + NADH + H+ (R07136, EC 1.1.1.37). Catalysed by malate dehydrogenase: D0C37_21060.

## Modules complete in this genome
- Methionine degradation (M00035)
- Cysteine biosynthesis, homocysteine + serine => cysteine (M00338)
- Methionine biosynthesis, aspartate => homoserine => methionine (M00017)
